Organism: Tarenaya hassleriana
Source: MapMan bin assignment (PLAZA 5.0)

Tyrosyl sulfotransferase (2):
THA.LOC104800598 THA.LOC104826371

MapMan bin: Protein modification > tyrosine sulfation
Identifier: 18.6
Parent bin: Protein modification
Child terms with annotated genes: Protein modification > tyrosine sulfation > tyrosyl protein sulfotransferase (2)
